A KEGG organism pathway
Organism: Mycolicibacterium moriokaense (Prokaryotes > Bacteria > Actinomycetota > Mycolicibacterium)
Projected from a reference pathway through KEGG orthologs, so not all of it need apply to this organism.

[Reactions]
* 1D-myo-Inositol 3-phosphate => myo-Inositol. 1D-myo-Inositol 3-phosphate + H2O <=> myo-Inositol + Orthophosphate (R01187, EC 3.1.3.25). Catalysed by myo-inositol-1(or 4)-monophosphatase: impA (MMOR_36620), MMOR_39990.
* Inositol 1-phosphate => myo-Inositol. Inositol 1-phosphate + H2O <=> myo-Inositol + Orthophosphate (R01185, EC 3.1.3.25). Catalysed by myo-inositol-1(or 4)-monophosphatase: impA, MMOR_39990.
* myo-Inositol <=> 2,4,6/3,5-Pentahydroxycyclohexanone. myo-Inositol + NAD+ <=> 2,4,6/3,5-Pentahydroxycyclohexanone + NADH + H+ (R01183, EC 1.1.1.18). Catalysed by myo-inositol 2-dehydrogenase / D-chiro-inositol 1-dehydrogenase: iolG (MMOR_25770), MMOR_26130.
* 2,4,6/3,5-Pentahydroxycyclohexanone <=> 3D-3,5/4-Trihydroxycyclohexane-1,2-dione. 2,4,6/3,5-Pentahydroxycyclohexanone <=> 3D-3,5/4-Trihydroxycyclohexane-1,2-dione + H2O (R02782, EC 4.2.1.44). Catalysed by inosose dehydratase: MMOR_25780, MMOR_26120.
* 3D-3,5/4-Trihydroxycyclohexane-1,2-dione => 5-Deoxy-D-glucuronate. 3D-3,5/4-Trihydroxycyclohexane-1,2-dione + H2O <=> 5-Deoxy-D-glucuronate (R08603, EC 3.7.1.22). Catalysed by 3D-(3,5/4)-trihydroxycyclohexane-1,2-dione acylhydrolase (decyclizing): MMOR_25790.
* 5-Deoxy-D-glucuronate <=> 2-Deoxy-5-keto-D-gluconic acid (R08503, EC 5.3.1.30). Catalysed by 5-deoxy-glucuronate isomerase: MMOR_25800.
* 2-Deoxy-5-keto-D-gluconic acid => 2-Deoxy-5-keto-D-gluconic acid 6-phosphate. 2-Deoxy-5-keto-D-gluconic acid + ATP <=> 2-Deoxy-5-keto-D-gluconic acid 6-phosphate + ADP (R05661, EC 2.7.1.92). Catalysed by 5-dehydro-2-deoxygluconokinase: MMOR_25820.
* 3-Oxopropanoate => Acetyl-CoA. 3-Oxopropanoate + CoA + NAD+ <=> Acetyl-CoA + CO2 + NADH + H+ (R00705, EC 1.2.1.18, 1.2.1.27). Catalysed by malonate-semialdehyde dehydrogenase (acetylating) / methylmalonate-semialdehyde dehydrogenase: mmsA_1 (MMOR_25760), mmsA_2 (MMOR_53480).
* 3-Oxopropanoate => Acetyl-CoA. 3-Oxopropanoate + CoA + NADP+ <=> Acetyl-CoA + CO2 + NADPH + H+ (R00706, EC 1.2.1.18). Catalysed by malonate-semialdehyde dehydrogenase (acetylating) / methylmalonate-semialdehyde dehydrogenase: mmsA_1, mmsA_2.
* Glycerone phosphate => D-Glyceraldehyde 3-phosphate. D-Glyceraldehyde 3-phosphate <=> Glycerone phosphate (R01015, EC 5.3.1.1). Catalysed by triosephosphate isomerase (TIM): tpiA (MMOR_37760).
* 1D-myo-Inositol 3-phosphate => 1-Phosphatidyl-1D-myo-inositol 3-phosphate. 1D-myo-Inositol 3-phosphate + CDP-diacylglycerol <=> 1-Phosphatidyl-1D-myo-inositol 3-phosphate + CMP (R13328, EC 2.7.8.-). Catalysed by phosphatidylinositol phosphate synthase: MMOR_39380.
* myo-Inositol 4-phosphate => myo-Inositol. myo-Inositol 4-phosphate + H2O <=> myo-Inositol + Orthophosphate (R01186, EC 3.1.3.25). Catalysed by myo-inositol-1(or 4)-monophosphatase: impA, MMOR_39990.
* D-Glucose 6-phosphate <=> 1D-myo-Inositol 3-phosphate (R07324, EC 5.5.1.4). Catalysed by myo-inositol-1-phosphate synthase: MMOR_04200.
* 1D-chiro-Inositol <=> 1-Keto-D-chiro-inositol. 1D-chiro-Inositol + NAD+ <=> 1-Keto-D-chiro-inositol + NADH + H+ (R09951, EC 1.1.1.369). Catalysed by myo-inositol 2-dehydrogenase / D-chiro-inositol 1-dehydrogenase: iolG, MMOR_26130.

The pathway described above: Inositol phosphate metabolism - Mycolicibacterium moriokaense
KEGG pathway mmor00562
Class: Metabolism > Carbohydrate metabolism
